Vesicle trafficking > post-Golgi trafficking > vesicle tethering > Golgin-mediated tethering > golgin (GC6)
Actinidia chinensis, MapMan bin assignment (PLAZA 5.0)

Identifier: 22.3.4.10.7
Parent bin: Vesicle trafficking > post-Golgi trafficking > vesicle tethering > Golgin-mediated tethering

Genes assigned to this bin (2):
- Actinidia14585
- Actinidia28359
